Organism: Enterococcus pallens ATCC BAA-351. Proteins placed by automatic annotation (unreviewed entries).

Member: glucosamine-1-phosphate N-acetyltransferase (EC 2.3.1.157); UDP-N-acetylglucosamine diphosphorylase (EC 2.7.7.23). Genes: glmU (UAU_01297, R2SJD9)
  alpha-D-glucosamine 1-phosphate + acetyl-CoA = N-acetyl-alpha-D-glucosamine 1-phosphate + CoA + H(+) [RHEA:13725]
  N-acetyl-alpha-D-glucosamine 1-phosphate + UTP + H(+) = UDP-N-acetyl-alpha-D-glucosamine + diphosphate [RHEA:13509]

Pathway: LPS lipid A biosynthesis (bacterial outer membrane biogenesis) in Enterococcus pallens ATCC BAA-351.
